Organism: Aeromicrobium phragmitis. Proteins placed by automatic annotation (unreviewed entries).

Sub-pathway: UDP-alpha-D-glucuronate from UDP-alpha-D-glucose
Step 1 of 1: UDP-glucose 6-dehydrogenase (EC 1.1.1.22). Genes: D9V41_00330 (A0A3L8PPN3)
  UDP-alpha-D-glucose + 2 NAD(+) + H2O = UDP-alpha-D-glucuronate + 2 NADH + 3 H(+) [RHEA:23596]

Pathway: UDP-alpha-D-glucuronate biosynthesis (nucleotide-sugar biosynthesis) in Aeromicrobium phragmitis.
